Organism: Rattus norvegicus (translated from human by orthology)
Modification: phosphorylation
Evidence: text mining, prediction, high-throughput screens or automatic expansion of pathway diagrams; not curated as such by hand; the effect may be indirect

Proteins and sites reported downstream:
1. Stat3: Tyr705 [REACH; PMID 32425930]; Ser727 [REACH; PMID 32425930]

Upstream protein: Il10rb